MapMan bin: Redox homeostasis > thiol-based redox regulation > methionine sulfoxide reductase activities > methionine R-enantiomer sulfoxide reductase (MsrB)
Species: Eucalyptus grandis
Database: MapMan bin assignment (PLAZA 5.0)
Identifier: 10.4.4.2
Parent bin: Redox homeostasis > thiol-based redox regulation > methionine sulfoxide reductase activities

Genes assigned to this bin (9):
LOC104452996 Eucgr.G01100 LOC104453001 LOC104453002 LOC104452987 LOC104448614 Eucgr.G01105 LOC104425193 LOC104429927
